One subsystem of EMBL GEMs Bacillus dakarensis Marseille P3515, a genome-scale metabolic model of Bacillus dakarensis Marseille P3515: 4 reactions and 4 genes.
The model file names no subsystems; reactions are grouped by the subsystem or pathway that their identifiers have in BiGG, VMH, KEGG or MetaCyc, so a group may be only a fragment of its pathway.

1. Biotin synthase, EC 2.8.1.6
   Dethiobiotin + 2 Sulfur => Biotin + H+ + Hydrogen sulfide  (cytosol)
   Genes: WP_077212561.1

2. Uroporphyrinogen methyltransferase, EC 2.1.1.107
   2 S-Adenosyl-L-methionine + Uroporphyrinogen III => 2 S-Adenosyl-L-homocysteine + 2 H+ + Dihydrosirohydrochlorin  (cytosol)
   Genes: WP_077211654.1 or WP_084783137.1

3. Sirohydrochlorin dehydrogenase  NAD, EC 1.3.1.76
   Nicotinamide adenine dinucleotide + Dihydrosirohydrochlorin => H+ + Nicotinamide adenine dinucleotide - reduced + Sirohydrochlorin  (cytosol)

4. Sirohydrochlorin ferrochetalase, EC 4.99.1.4
   Fe2+ + Sirohydrochlorin => 2 H+ + Siroheme  (cytosol)
   Genes: WP_077211279.1

Genes: WP_077212561.1, WP_077211279.1, WP_077211654.1, WP_084783137.1

Subsystem: Coenzymes and prosthetic groups